Pathway: Methane metabolism - Bacillus cabrialesii
KEGG pathway bcab00680
Organism: Bacillus cabrialesii (Prokaryotes > Bacteria > Bacilli > Bacillus)
Derived from the reference map by orthology, which does not show that the pathway is active here.
Class: Metabolism > Energy metabolism

## Formaldehyde assimilation, ribulose monophosphate pathway (module M00345, complete in this genome)
1) D-Ribulose 5-phosphate + Formaldehyde <=> D-arabino-Hex-3-ulose 6-phosphate (R05338, EC 4.1.2.43). Catalysed by 3-hexulose-6-phosphate synthase: hxlA (EFK13_02150).
2) D-arabino-Hex-3-ulose 6-phosphate <=> D-Fructose 6-phosphate (R05339, EC 5.3.1.27). Catalysed by 6-phospho-3-hexuloisomerase: hxlB (EFK13_02145).
3) D-Fructose 6-phosphate => D-Fructose 1,6-bisphosphate. ATP + D-Fructose 6-phosphate <=> ADP + D-Fructose 1,6-bisphosphate (R00756, EC 2.7.1.11). Catalysed by 6-phosphofructokinase 1: pfkA (EFK13_14845).
4) D-Fructose 1,6-bisphosphate <=> D-Glyceraldehyde 3-phosphate. D-Fructose 1,6-bisphosphate <=> Glycerone phosphate + D-Glyceraldehyde 3-phosphate (R01068, EC 4.1.2.13). Catalysed by fructose-bisphosphate aldolase, class II: EFK13_19105.

## Serine biosynthesis, glycerate-3P => serine (module M00020, complete in this genome)
1) 3-Phospho-D-glycerate => 3-Phosphonooxypyruvate. 3-Phospho-D-glycerate + NAD+ <=> 3-Phosphonooxypyruvate + NADH + H+ (R01513, EC 1.1.1.95). Catalysed by D-3-phosphoglycerate dehydrogenase / 2-oxoglutarate reductase: EFK13_10280, serA (EFK13_11705).
2) 3-Phosphonooxypyruvate => O-Phospho-L-serine. O-Phospho-L-serine + 2-Oxoglutarate <=> 3-Phosphonooxypyruvate + L-Glutamate (R04173, EC 2.6.1.52). Catalysed by phosphoserine aminotransferase: serC (EFK13_05680).
3) O-Phospho-L-serine => L-Serine. O-Phospho-L-serine + H2O <=> L-Serine + Orthophosphate (R00582, EC 3.1.3.3). Catalysed by phosphoserine phosphatase: EFK13_14720.

## Coenzyme M biosynthesis (module M00358, partly present)
1) Phosphoenolpyruvate => (2R)-O-Phospho-3-sulfolactate. (2R)-O-Phospho-3-sulfolactate <=> Sulfite + Phosphoenolpyruvate (R07476, EC 4.4.1.19). Catalysed by phosphosulfolactate synthase: EFK13_06160.
2) (2R)-O-Phospho-3-sulfolactate => (2R)-3-Sulfolactate. (2R)-O-Phospho-3-sulfolactate + H2O <=> (2R)-3-Sulfolactate + Orthophosphate (R05789, EC 3.1.3.71). Catalysed by 2-phosphosulfolactate phosphatase: EFK13_06155.
3) (2R)-3-Sulfolactate => 3-Sulfopyruvate. (2R)-3-Sulfolactate + NAD+ <=> 3-Sulfopyruvate + NADH + H+ (R07136, EC 1.1.1.37). Catalysed by malate dehydrogenase: mdh (EFK13_14810).
4) 3-Sulfopyruvate => Sulfoacetaldehyde. 3-Sulfopyruvate <=> Sulfoacetaldehyde + CO2 (R05774, EC 4.1.1.79). Catalysed by sulfopyruvate decarboxylase subunit alpha: EFK13_01310; sulfopyruvate decarboxylase subunit beta: EFK13_01315.
5) Sulfoacetaldehyde => Coenzyme M. Reaction R09153. No gene is listed for this step.

## Further reactions
Glycine => L-Serine. 5,10-Methylenetetrahydrofolate + Glycine + H2O <=> Tetrahydrofolate + L-Serine (R00945, EC 2.1.2.1). Catalysed by glycine hydroxymethyltransferase: glyA (EFK13_18990).
2-Phospho-D-glycerate <=> Phosphoenolpyruvate. 2-Phospho-D-glycerate <=> Phosphoenolpyruvate + H2O (R00658, EC 4.2.1.11). Catalysed by enolase 1/2/3: eno (EFK13_17400).
Oxaloacetate => (S)-Malate. (S)-Malate + NAD+ <=> Oxaloacetate + NADH + H+ (R00342, EC 1.1.1.37). Catalysed by malate dehydrogenase: mdh.
Acetate <=> Acetyl phosphate. ATP + Acetate <=> ADP + Acetyl phosphate (R00315, EC 2.7.2.1). Catalysed by acetate kinase: EFK13_14990.
Acetyl phosphate <=> Acetyl-CoA. Acetyl-CoA + Orthophosphate <=> CoA + Acetyl phosphate (R00230, EC 2.3.1.8). Catalysed by phosphate acetyltransferase: pta (EFK13_19390).
Acetate <=> Acetyl-CoA. ATP + Acetate + CoA <=> AMP + Diphosphate + Acetyl-CoA (R00235, EC 6.2.1.1). Catalysed by acetyl-CoA synthetase: EFK13_15035, acsA (EFK13_15095).
D-Fructose 1,6-bisphosphate => D-Fructose 6-phosphate. D-Fructose 1,6-bisphosphate + H2O <=> D-Fructose 6-phosphate + Orthophosphate (R00762, EC 3.1.3.11). Catalysed by fructose-1,6-bisphosphatase II: glpX (EFK13_19090); fructose-1,6-bisphosphatase III: fbp (EFK13_20605).
L-Serine => 5,10-Methylenetetrahydromethanopterin. L-Serine + 5,6,7,8-Tetrahydromethanopterin <=> 5,10-Methylenetetrahydromethanopterin + Glycine + H2O (R09099, EC 2.1.2.1). Catalysed by glycine hydroxymethyltransferase: glyA.
2-Phospho-D-glycerate <=> 3-Phospho-D-glycerate (R01518, EC 5.4.2.12). Catalysed by 2,3-bisphosphoglycerate-independent phosphoglycerate mutase: gpmI (EFK13_17405).
Formate => CO2. Formate + NAD+ <=> H+ + CO2 + NADH (R00519, EC 1.17.1.9). Catalysed by formate dehydrogenase major subunit: fdhF (EFK13_06805), fdhF (EFK13_13810).
Formaldehyde => Formate. Formaldehyde + NAD+ + H2O <=> Formate + NADH + H+ (R00604, EC 1.2.1.46). Catalysed by glutathione-independent formaldehyde dehydrogenase: fdhA (EFK13_20650).
S-(Hydroxymethyl)glutathione => S-Formylglutathione. S-(Hydroxymethyl)glutathione + NAD+ <=> S-Formylglutathione + NADH + H+ (R06983, EC 1.1.1.284). Catalysed by S-(hydroxymethyl)glutathione dehydrogenase / alcohol dehydrogenase: EFK13_02095, EFK13_13665.

## Modules complete in this genome
Serine biosynthesis, glycerate-3P => serine (M00020)
Formaldehyde assimilation, ribulose monophosphate pathway (M00345)
